Organism: Elioraea tepida MS-P2, genome GCF_019203965.1 (Alphaproteobacteria); 9 of 9 orthologous groups of one pathway present.

- LpxA, Acyl-[acyl carrier protein]--UDP-N-acetylglucosamine O-acyltransferase (COG1043; EC 2.3.1.129): KO353_RS15785 (WP_218287439.1, 279 aa)
- LpxC, UDP-3-O-acyl-N-acetylglucosamine deacetylase (COG0774; EC 3.5.1.108): KO353_RS04940 (WP_218286617.1, 340 aa)
- LpxD, UDP-3-O-[3-hydroxymyristoyl] glucosamine N-acyltransferase (COG1044; EC 2.3.1.191): KO353_RS15775 (WP_218285714.1, 354 aa)
- LpxB, Lipid A disaccharide synthetase (COG0763; EC 2.4.1.182): KO353_RS15465 (WP_218285664.1, 381 aa)
- LpxK, Tetraacyldisaccharide-1-P 4'-kinase (Lipid A 4'-kinase) (COG1663; EC 2.7.1.130): KO353_RS10645 (WP_218284670.1, 342 aa)
- KdsA, 3-deoxy-D-manno-octulosonic acid (KDO) 8-phosphate synthase (COG2877; EC 2.5.1.55): KO353_RS00765 (WP_218285898.1, 276 aa)
- KdsB, CMP-2-keto-3-deoxyoctulosonic acid synthetase (COG1212; EC 2.7.7.38): KO353_RS08630 (WP_218284273.1, 246 aa)
- KdtA, 3-deoxy-D-manno-octulosonic-acid transferase (COG1519; EC 2.4.99.12;EC 2.4.99.13): KO353_RS10650 (WP_235691803.1, 428 aa)
- LpxP, Palmitoleoyl-ACP: Kdo2-lipid-IV acyltransferase (COG1560; EC 2.3.1.242): KO353_RS10640 (WP_218284669.1, 304 aa)

Pathway or system: Lipid A biosynthesis.
